Organism: Zygosaccharomyces mellis. Proteins placed by automatic annotation (unreviewed entries).

Sub-pathway: (S)-tetrahydrodipicolinate from L-aspartate
Step 2 of 4: aspartate-semialdehyde dehydrogenase (EC 1.2.1.11). Genes: HOM2 (ZYGM_001405, A0A4C2EC16)
  L-aspartate 4-semialdehyde + phosphate + NADP(+) = 4-phospho-L-aspartate + NADPH + H(+) [RHEA:24284]

Pathway: L-lysine biosynthesis via DAP pathway (amino-acid biosynthesis) in Zygosaccharomyces mellis.
